# Cellular respiration > tricarboxylic acid cycle > succinyl-CoA ligase heterodimer

Organism: Cucumis sativus L.
Source: MapMan bin assignment (PLAZA 5.0)

Cellular respiration > tricarboxylic acid cycle > succinyl-CoA ligase heterodimer > subunit alpha (1):
CsaV3_1G007500

Cellular respiration > tricarboxylic acid cycle > succinyl-CoA ligase heterodimer > subunit beta (1):
- CsaV3_6G007490

Identifier: 2.3.5
Parent bin: Cellular respiration > tricarboxylic acid cycle
Child terms with annotated genes: Cellular respiration > tricarboxylic acid cycle > succinyl-CoA ligase heterodimer > subunit alpha (1); Cellular respiration > tricarboxylic acid cycle > succinyl-CoA ligase heterodimer > subunit beta (1)
